Organism: Caenimonas koreensis DSM 17982. Proteins placed by automatic annotation (unreviewed entries).

Sub-pathway: L-homoserine from L-aspartate
Step 1 of 3: aspartate kinase (EC 2.7.2.4). Genes: GHT07_08810 (A0A844ASS1)
  L-aspartate + ATP = 4-phospho-L-aspartate + ADP [RHEA:23776]
Step 2 of 3: aspartate-semialdehyde dehydrogenase (EC 1.2.1.11). Genes: asd (GHT07_10765, A0A844ATG3)
  L-aspartate 4-semialdehyde + phosphate + NADP(+) = 4-phospho-L-aspartate + NADPH + H(+) [RHEA:24284]

Sub-pathway: L-methionine from L-homocysteine (MetH route)
Step 1 of 1: methionine synthase (EC 2.1.1.13). Genes: metH (GHT07_05700, A0A844AR16)
  (6S)-5-methyl-5,6,7,8-tetrahydrofolate + L-homocysteine = (6S)-5,6,7,8-tetrahydrofolate + L-methionine [RHEA:11172]

Sub-pathway: O-succinyl-L-homoserine from L-homoserine
Step 1 of 1: homoserine O-succinyltransferase (EC 2.3.1.46). Genes: metXS (GHT07_06435, A0A844B6C3)
  L-homoserine + succinyl-CoA = O-succinyl-L-homoserine + CoA [RHEA:22008]

Not placed at a step:
Other members. Genes: GHT07_01540 (A0A844B3X5)

Pathway: L-methionine biosynthesis via de novo pathway (amino-acid biosynthesis) in Caenimonas koreensis DSM 17982.
